# Parerythrobacter aurantius 1C24

Carbohydrate-active enzymes of this genome, by CAZy family (locus or protein name [GenBank protein]).
Taxonomy ID: 3127706
Lineage: cellular organisms; Bacteria; Pseudomonadati; Pseudomonadota; Alphaproteobacteria; Sphingomonadales; Erythrobacteraceae; Parerythrobacter
Glycoside Hydrolases (GH) in 20 proteins; GlycosylTransferases (GT) in 32 proteins; Polysaccharide Lyases (PL) in 3 proteins; Carbohydrate-Binding Modules (CBM) in 1 proteins

GH3
  WAB17_01905 (NagZ) [WXK60106.1]
  WAB17_14180 [WXK59738.1]
GH13
  WAB17_00380 [WXK59819.1]
  WAB17_00385 [WXK59820.1]
  WAB17_00410 [WXK59825.1]
GH16
  WAB17_14195 [WXK59741.1]
GH23
  WAB17_04555 [WXK60599.1]
  WAB17_11275 [WXK59201.1]
  WAB17_10440 [WXK59044.1]
  WAB17_00340 [WXK59811.1]
GH25
  WAB17_03720 [WXK60440.1]
GH31
  WAB17_04065 [WXK60508.1]
GH32
  WAB17_01530 [WXK60035.1]
GH36
  WAB17_01515 [WXK60032.1]
GH42
  WAB17_14040 [WXK59716.1]
GH68
  WAB17_01520 [WXK60033.1]
GH97
  WAB17_00375 [WXK59818.1]
GH102
  WAB17_03430 [WXK60386.1]
GH103
  WAB17_11975 [WXK59332.1]
GH171
  WAB17_12240 [WXK59380.1]
GT2
  WAB17_09930 [WXK58943.1]
  WAB17_06410 [WXK60947.1]
  WAB17_06435 [WXK60952.1]
  WAB17_02665 [WXK60247.1]
  WAB17_06910 [WXK61040.1]
  WAB17_05345 [WXK60747.1]
GT4
  WAB17_00595 [WXK61180.1]
  WAB17_06415 [WXK60948.1]
  WAB17_06425 [WXK60950.1]
  WAB17_04145 [WXK60523.1]
  WAB17_11385 [WXK59223.1]
  WAB17_04175 [WXK60529.1]
  WAB17_04165 (fragment) [WXK60527.1]
  WAB17_01480 [WXK60026.1]
  WAB17_05360 [WXK60750.1]
  WAB17_04115 [WXK61090.1]
  WAB17_06440 [WXK60953.1]
  WAB17_05370 [WXK60752.1]
  WAB17_07005 [WXK61059.1]
  WAB17_06325 (fragment) [WXK61111.1]
  WAB17_14145 [WXK59733.1]
GT28
  WAB17_01690 (MurG) [WXK60066.1]
GT39
  WAB17_09935 [WXK58944.1]
GT51
  WAB17_00815 [WXK59901.1]
  WAB17_11460 [WXK61149.1]
  WAB17_07940 [WXK58566.1]
  WAB17_02285 (MtgA) [WXK60177.1]
GT119
  WAB17_12415 (RodA) [WXK59415.1]
  WAB17_01695 [WXK60067.1]
GT121
  WAB17_07015 [WXK61061.1]
GTnc
  WAB17_02815 [WXK60271.1]
  WAB17_02220 [WXK60166.1]
PL1
  WAB17_04150 [WXK60524.1]
  WAB17_04205 [WXK60534.1]
PL29
  WAB17_08930 [WXK58755.1]
CBM50+CBM50
  WAB17_02465 [WXK60207.1]